Organism: Sphingopyxis indica. Proteins placed by automatic annotation (unreviewed entries).

Member: glycine hydroxymethyltransferase (EC 2.1.2.1); D-alanine 2-hydroxymethyltransferase (EC 2.1.2.7). Genes: glyA (SAMN06295955_11663, A0A239KTT0)
  (6R)-5,10-methylene-5,6,7,8-tetrahydrofolate + glycine + H2O = (6S)-5,6,7,8-tetrahydrofolate + L-serine [RHEA:15481]
  (6R)-5,10-methylene-5,6,7,8-tetrahydrofolate + D-alanine + H2O = 2-methylserine + (6S)-5,6,7,8-tetrahydrofolate [RHEA:10064]
Member: methylenetetrahydrofolate reductase (NADH) (EC 1.5.1.54); methylenetetrahydrofolate reductase [NAD(P)H] (EC 1.5.1.20). Genes: SAMN06295955_10393 (A0A239GA34)
  (6S)-5-methyl-5,6,7,8-tetrahydrofolate + NAD(+) = (6R)-5,10-methylene-5,6,7,8-tetrahydrofolate + NADH + H(+) [RHEA:19821]
Member: methylenetetrahydrofolate dehydrogenase (NADP(+)) (EC 1.5.1.5); methenyltetrahydrofolate cyclohydrolase (EC 3.5.4.9). Genes: folD (SAMN06295955_11045, A0A239JF04)
  (6R)-5,10-methylene-5,6,7,8-tetrahydrofolate + NADP(+) = (6R)-5,10-methenyltetrahydrofolate + NADPH [RHEA:22812]
  (6R)-5,10-methenyltetrahydrofolate + H2O = (6R)-10-formyltetrahydrofolate + H(+) [RHEA:23700]

Pathway: tetrahydrofolate interconversion (one-carbon metabolism) in Sphingopyxis indica.
